# Two-component system - Plantibacter sp. PA-3-X8
KEGG pathway plap02020
Organism: Plantibacter sp. PA-3-X8 (Prokaryotes > Bacteria > Actinomycetota > Plantibacter)
Derived from the reference map by orthology, which does not show that the pathway is active here.
Only part of this genome's gene assignments is listed here.
Class: Environmental Information Processing > Signal transduction

Two-component signal transduction systems enable bacteria to sense, respond, and adapt to changes in their environment or in their intracellular state. Each two-component system consists of a sensor protein-histidine kinase (HK) and a response regulator (RR). In the prototypical two-component pathway, the sensor HK phosphorylates its own conserved His residue in response to a signal(s) in the environment. Subsequently, the phosphoryl group of HK is transferred onto a specific Asp residue on the RR. The activated RR can then effect changes in cellular physiology, often by regulating gene expression. Two-component pathways thus often enable cells to sense and respond to stimuli by inducing changes in transcription.

[Interactions and regulation (reference wiring, genes placed by orthology)]
- Orthophosphate is linked to EAO79_04090 [phoR]/EAO79_07480 [phoR] (relation type not given).
- Orthophosphate is linked to EAO79_10025 [senX3] (relation type not given).
- Potassium cation activates EAO79_06580 [kdpD].
- EAO79_01050 [vanSAc]/EAO79_07970 [vanSAc] activates EAO79_07965 [vanRAc] by phosphorylation.
- EAO79_07965 [vanRAc] induces expression of EAO79_01060 [vanY]/EAO79_01910 [vanY].

[Genes]
- EAO79_12685: cytochrome ubiquinol oxidase subunit I [K00425; EC 7.1.1.7]
- cydB (EAO79_12690): cytochrome d ubiquinol oxidase subunit II [K00426; EC 7.1.1.7]
- EAO79_04215: acetyl-CoA C-acyltransferase [K00626; EC 2.3.1.9]
- EAO79_05525: thiolase family protein [K00626; EC 2.3.1.9]
- EAO79_16055: cellobiohydrolase [K01179; EC 3.2.1.4]
- kdpA (EAO79_06595): potassium-transporting ATPase potassium-binding subunit [K01546]
- kdpB (EAO79_06590): K(+)-transporting ATPase subunit B [K01547; EC 7.2.2.6]
- kdpC (EAO79_06585): potassium-transporting ATPase KdpC subunit [K01548]
- EAO79_15570: CoA ester lyase [K01644; EC 4.1.3.34]
- glnT (EAO79_05185): type III glutamate--ammonia ligase [K01915; EC 6.3.1.2]
- EAO79_07735: glutamine synthetase [K01915; EC 6.3.1.2]
- EAO79_13430: glutamine synthetase [K01915; EC 6.3.1.2]
- glnA (EAO79_13440): type I glutamate--ammonia ligase [K01915; EC 6.3.1.2]
- pstS (EAO79_09955): phosphate transport system substrate-binding protein [K02040]
- EAO79_14180: heme A synthase [K02259; EC 1.17.99.9]
- EAO79_11425: CpaF family protein [K02283; EC 7.4.2.8]
- EAO79_18225: TadA family conjugal transfer-associated ATPase [K02283; EC 7.4.2.8]
- dnaA (EAO79_03705): chromosomal replication initiator protein [K02313]
- EAO79_01060: hypothetical protein [K07260; EC 3.4.17.14]
- EAO79_01910: D-alanyl-D-alanine carboxypeptidase family protein [K07260; EC 3.4.17.14]
- EAO79_04090: sensor histidine kinase [K07636; EC 2.7.13.3]
- EAO79_07480: PAS domain-containing sensor histidine kinase [K07636; EC 2.7.13.3]
- EAO79_06580: sensor histidine kinase KdpD [K07646; EC 2.7.13.3]
- EAO79_15895: sensor histidine kinase [K07653; EC 2.7.13.3]
- EAO79_16585: sensor histidine kinase [K07654; EC 2.7.13.3]
- EAO79_00905: sensor histidine kinase [K07656; EC 2.7.13.3]
- EAO79_10025: two-component sensor histidine kinase [K07768; EC 2.7.13.3]
- EAO79_08120: DUF2156 domain-containing protein [K14205; EC 2.3.2.3]
- EAO79_12815: DUF2156 domain-containing protein [K14205; EC 2.3.2.3]
- EAO79_01050: sensor histidine kinase [K18351; EC 2.7.13.3]
- EAO79_07970: sensor histidine kinase [K18351; EC 2.7.13.3]
- EAO79_07965: DNA-binding response regulator [K18352]
- EAO79_02800: low molecular weight phosphotyrosine protein phosphatase [K25307; EC 3.1.3.48]
- EAO79_11700: low molecular weight phosphatase family protein [K25307; EC 3.1.3.48]
- EAO79_18550: low molecular weight phosphatase family protein [K25307; EC 3.1.3.48]
